One subsystem of AGORA2 Paludibacter jiangxiensis NM7, a genome-scale metabolic model of Paludibacter jiangxiensis NM7, version 2.01: 45 reactions and 23 genes.
Reactions are grouped by the subsystem they have in other AGORA2 strains.

1. Adenylate Kinase, EC 2.7.4.3
   AMP + ATP ⇌ 2 ADP  (cytoplasm)
   Genes: PJIAN_RS08090

2. Adenylosuccinate Synthase, EC 6.3.4.4
   L-aspartate + GTP + IMP → N6-(1,2-Dicarboxyethyl)-AMP + GDP + 2 H+ + phosphate  (cytoplasm)
   Genes: PJIAN_RS11800

3. AMP nucleosidase, EC 3.2.2.4
   AMP + H2O → Adenine + alpha-D-Ribose 5-phosphate  (cytoplasm)
   Genes: PJIAN_RS10945

4. Purine-Nucleoside Phosphorylase (Adenosine), EC 2.4.2.1
   Adenosine + phosphate ⇌ Adenine + alpha-D-Ribose 1-phosphate  (cytoplasm)
   Genes: PJIAN_RS08810 or PJIAN_RS01730 or PJIAN_RS08440

5. Purine-Nucleoside Phosphorylase (Xanthosine), EC 2.4.2.-, 2.4.2.1
   phosphate + xanthosine ⇌ alpha-D-Ribose 1-phosphate + Xanthine  (cytoplasm)
   Genes: PJIAN_RS08440 or PJIAN_RS01730 or PJIAN_RS08810

6. 3, 5-Bisphosphate Nucleotidase, EC 3.1.3.7, 3.1.3.97
   H2O + adenosine 3,5-bismonophosphate(4-) → AMP + phosphate  (cytoplasm)

7. ATPcytidine 5-Phosphotransferase, EC 2.7.1.213, 2.7.1.48
   ATP + Cytidine → ADP + CMP + H+  (cytoplasm)
   Genes: PJIAN_RS11015 or PJIAN_RS08010

8. cytidine kinase (GTP), EC 2.7.1.213, 2.7.1.48
   Cytidine + GTP → CMP + GDP + H+  (cytoplasm)
   Genes: PJIAN_RS08010 or PJIAN_RS11015

9. Cytidylate Kinase (CMP), EC 2.7.4.14, 2.7.4.25
   ATP + CMP ⇌ ADP + CDP  (cytoplasm)
   Genes: PJIAN_RS06790 or PJIAN_RS12355

10. Nucleoside-Diphosphate Kinase (ATP:CDP), EC 2.7.4.6
   ATP + CDP ⇌ ADP + CTP  (cytoplasm)
   Genes: PJIAN_RS04910

11. Cytidylate Kinase (dCMP), EC 2.7.4.13, 2.7.4.14, 2.7.4.25
   ATP + dCMP ⇌ ADP + dCDP  (cytoplasm)
   Genes: PJIAN_RS06790 or PJIAN_RS12355

12. Nucleoside-Diphosphate Kinase (ATP:dCDP), EC 2.7.4.6
   ATP + dCDP ⇌ ADP + dCTP  (cytoplasm)
   Genes: PJIAN_RS04910

13. Deoxyuridine Kinase (ATP:Deoxyuridine), EC 2.7.1.145, 2.7.1.21
   ATP + Deoxyuridine → ADP + dUMP + H+  (cytoplasm)
   Genes: PJIAN_RS11280

14. Thymidylate Synthase, EC 2.1.1.45
   dUMP + 5,10-Methylenetetrahydrofolate → 7,8-Dihydrofolate + dTMP  (cytoplasm)
   Genes: PJIAN_RS01495

15. DTMP Kinase, EC 2.7.4.12, 2.7.4.13, 2.7.4.9
   ATP + dTMP → ADP + dTDP  (cytoplasm)

16. Nucleoside-Diphosphate Kinase (ATP:dTDP), EC 2.7.4.6
   ATP + dTDP ⇌ ADP + dTTP  (cytoplasm)
   Genes: PJIAN_RS04910

17. Deoxyuridine Phosphorylase, EC 2.4.2.1, 2.4.2.2, 2.4.2.3, 2.4.2.4
   Deoxyuridine + phosphate ⇌ 2-Deoxy-D-ribose 1-phosphate + uracil  (cytoplasm)
   Genes: PJIAN_RS08440 or PJIAN_RS01730 or PJIAN_RS08810

18. IMP Dehydrogenase, EC 1.1.1.205
   H2O + IMP + NAD+ → H+ + NADH + Xanthosine 5-phosphate  (cytoplasm)
   Genes: PJIAN_RS08385

19. GMP Synthase, EC 6.3.5.2
   ATP + L-glutamine + H2O + Xanthosine 5-phosphate → AMP + L-glutamate + GMP + 2 H+ + Diphosphate  (cytoplasm)
   Genes: PJIAN_RS11185

20. Guanylate Kinase (GMP:ATP), EC 2.7.4.8
   ATP + GMP ⇌ ADP + GDP  (cytoplasm)
   Genes: PJIAN_RS12040

21. guanylate kinase (GMPdATP), EC 2.7.4.8
   dATP + GMP ⇌ dADP + GDP  (cytoplasm)
   Genes: PJIAN_RS12040

22. Nucleoside-Diphosphate Kinase (ATP:dADP), EC 2.7.4.6
   ATP + dADP ⇌ ADP + dATP  (cytoplasm)
   Genes: PJIAN_RS04910

23. ATP:AMP Phosphotransferase Ec:2.7.4.11
   ATP + dAMP(2-) ⇌ ADP + dADP  (cytoplasm)
   Genes: PJIAN_RS08090

24. 5-Nucleotidase (GMP), EC 3.1.3.5
   GMP + H2O → Guanosine + phosphate  (cytoplasm)
   Genes: PJIAN_RS09275 or PJIAN_RS09270

25. 5-Nucleotidase (XMP), EC 3.1.3.5
   H2O + Xanthosine 5-phosphate → phosphate + xanthosine  (cytoplasm)
   Genes: PJIAN_RS09270 or PJIAN_RS09275

26. Nucleoside-Diphosphate Kinase (ATP:GDP), EC 2.7.4.6
   ATP + GDP ⇌ ADP + GTP  (cytoplasm)
   Genes: PJIAN_RS04910

27. Nucleoside-Diphosphate Kinase (ATP:UDP), EC 2.7.4.6
   ATP + UDP ⇌ ADP + UTP  (cytoplasm)
   Genes: PJIAN_RS04910

28. CTP Synthase (NH3), EC 6.3.4.2
   ATP + Ammonium + UTP → ADP + CTP + 2 H+ + phosphate  (cytoplasm)
   Genes: PJIAN_RS01395

29. UTPcytidine 5-phosphotransferase, EC 2.7.1.48
   Cytidine + UTP → CMP + H+ + UDP  (cytoplasm)
   Genes: PJIAN_RS08010 or PJIAN_RS11015

30. Nucleoside-Diphosphate Kinase (ATP:dUDP), EC 2.7.4.6
   ATP + dUDP ⇌ ADP + dUTP  (cytoplasm)
   Genes: PJIAN_RS04910

31. 5-Nucleotidase (AMP), EC 3.1.3.5
   AMP + H2O → Adenosine + phosphate  (cytoplasm)
   Genes: PJIAN_RS09275 or PJIAN_RS09270

32. guanosine-3,5-bis(diphosphate) 3-diphosphatase, EC 3.1.7.2
   H2O + Guanosine 3,5-bis(diphosphate) → GDP + Diphosphate  (cytoplasm)
   Genes: PJIAN_RS07305

33. Thymidine Kinase (ATP:Thymidine), EC 2.7.1.145, 2.7.1.21
   ATP + Thymidine → ADP + dTMP + H+  (cytoplasm)
   Genes: PJIAN_RS11280

34. uridylate kinase (UMP), EC 2.7.4.22
   ATP + UMP → ADP + UDP  (cytoplasm)

35. adenylate kinase (Inorganic triphosphate), EC 2.7.4.3
   AMP + triphosphate(5-) ⇌ ADP + Diphosphate  (cytoplasm)
   Genes: PJIAN_RS08090

36. ITPcytidine 5-phosphotransferase, EC 2.7.4.14
   Cytidine + ITP(3-) → CMP + H+ + IDP(3-)  (cytoplasm)
   Genes: PJIAN_RS06790 or PJIAN_RS12355

37. Nucleoside-Diphosphate Kinase (ATP:IDP), EC 2.7.4.6
   ATP + IDP(3-) ⇌ ADP + ITP(3-)  (cytoplasm)
   Genes: PJIAN_RS04910

38. Deoxyadenosine Deaminase, EC 3.5.4.4
   2-deoxyadenosine + H2O + H+ → Deoxyinosine + Ammonium  (cytoplasm)
   Genes: PJIAN_RS03195

39. Deoxyadenosine Kinase, EC 2.7.1.145, 2.7.1.74, 2.7.1.76
   ATP + 2-deoxyadenosine → ADP + dAMP(2-) + H+  (cytoplasm)

40. 5-Nucleotidase (dAMP), EC 3.1.3.5, 3.1.3.89
   dAMP(2-) + H2O → 2-deoxyadenosine + phosphate  (cytoplasm)
   Genes: PJIAN_RS09275 or PJIAN_RS09270

41. Deoxyguanylate Kinase (dGMP:ATP), EC 2.7.4.12, 2.7.4.13, 2.7.4.8
   ATP + dGMP ⇌ ADP + dGDP  (cytoplasm)
   Genes: PJIAN_RS12040

42. Nucleoside-Diphosphate Kinase (ATP:dGDP), EC 2.7.4.6
   ATP + dGDP ⇌ ADP + dGTP  (cytoplasm)
   Genes: PJIAN_RS04910

43. Nucleoside triphosphate tripolyhydrolase, EC 3.1.5.1
   dGTP + H2O → Deoxyguanosine + triphosphate(5-)  (cytoplasm)
   Genes: PJIAN_RS04175 or PJIAN_RS04890

44. ATP:Deoxyguanosine 5-Phosphotransferase, EC 2.7.1.113
   ATP + Deoxyguanosine → ADP + dGMP + H+  (cytoplasm)

45. 5-Nucleotidase (dGMP), EC 3.1.3.5, 3.1.3.89
   dGMP + H2O → Deoxyguanosine + phosphate  (cytoplasm)
   Genes: PJIAN_RS09275 or PJIAN_RS09270

Subsystem: Nucleotide interconversion